A KEGG organism pathway
Organism: Marivirga arenosa (Prokaryotes > Bacteria > Bacteroidota > Marivirga)
Genes are placed on KEGG's reference pathway by orthology. The organism may not use every step.
Only part of this genome's gene assignments is listed here.

## Reaction sequence 1 (genes listed for only part of it)
1. L-Valine <=> 3-Methyl-2-oxobutanoic acid. Reaction R01214.
2. 3-Methyl-2-oxobutanoic acid => 2-Dehydropantoate. 5,10-Methylenetetrahydrofolate + 3-Methyl-2-oxobutanoic acid + H2O <=> Tetrahydrofolate + 2-Dehydropantoate (R01226, EC 2.1.2.11). Catalysed by 3-methyl-2-oxobutanoate hydroxymethyltransferase: panB (QYS47_05255).
3. 2-Dehydropantoate <=> (R)-Pantoate. Reaction R02472.
4. New starting compound: L-Aspartate => beta-Alanine. L-Aspartate <=> beta-Alanine + CO2 (R00489, EC 4.1.1.11). Catalysed by aspartate 1-decarboxylase: QYS47_15595.
5. (R)-Pantoate + beta-Alanine => Pantothenate. ATP + (R)-Pantoate + beta-Alanine <=> AMP + Diphosphate + Pantothenate (R02473, EC 6.3.2.1). Catalysed by pantoate--beta-alanine ligase: panC (QYS47_15600).

## Further reactions
* Pantetheine 4'-phosphate <=> Dephospho-CoA. ATP + Pantetheine 4'-phosphate <=> Diphosphate + Dephospho-CoA (R03035, EC 2.7.7.3). Catalysed by pantetheine-phosphate adenylyltransferase: coaD (QYS47_01890).
* Dephospho-CoA => CoA. ATP + Dephospho-CoA <=> ADP + CoA (R00130, EC 2.7.1.24). Catalysed by dephospho-CoA kinase: coaE (QYS47_29450).

Name of this pathway: Pantothenate and CoA biosynthesis - Marivirga arenosa
KEGG pathway marp00770
Class: Metabolism > Metabolism of cofactors and vitamins

## Modules complete in this genome
* Coenzyme A biosynthesis, pantothenate => CoA (M00120)
